L-histidine biosynthesis

Organism: Arabidopsis thaliana Ler
Source: LerCyc enzyme list, placed on PMN pathways by enzyme name (computationally predicted pathway/genome database)

Reaction steps:
1. ATP + 5-phospho-α-D-ribose 1-diphosphate <=> 1-(5-phospho-β-D-ribosyl)-ATP + diphosphate (EC 2.4.2.17; ATPPHOSPHORIBOSYLTRANS-RXN)
   enzyme: ATP phosphoribosyltransferase, encoded by GENE-AXX17_AT1G09770, GENE-AXX17_AT1G52040
2. 1-(5-phospho-β-D-ribosyl)-ATP + H2O => 1-(5-phospho-β-D-ribosyl)-AMP + diphosphate + H+ (EC 3.6.1.31; HISTPRATPHYD-RXN)
   enzyme: phosphoribosyl-ATP pyrophosphatase, encoded by GENE-AXX17_AT1G32490, GENE-AXX17_AT1G32500
3. 1-(5-phospho-β-D-ribosyl)-AMP + H2O => 1-(5-phospho-β-D-ribosyl)-5-[(5-phosphoribosylamino)methylideneamino]imidazole-4-carboxamide (EC 3.5.4.19; HISTCYCLOHYD-RXN)
   enzyme: phosphoribosyl-AMP cyclohydrolase, encoded by GENE-AXX17_AT1G32490, GENE-AXX17_AT1G32500
4. 1-(5-phospho-β-D-ribosyl)-5-[(5-phosphoribosylamino)methylideneamino]imidazole-4-carboxamide => phosphoribulosylformimino-AICAR-phosphate (EC 5.3.1.16; PRIBFAICARPISOM-RXN)
   enzyme: 1-(5-phosphoribosyl)-5-[(5-phosphoribosylamino)methylideneamino]imidazole-4-carboxamide isomerase, encoded by GENE-AXX17_AT2G32880
5. phosphoribulosylformimino-AICAR-phosphate + L-glutamine => H+ + L-glutamate + D-erythro-1-(imidazol-4-yl)-glycerol 3-phosphate + 5-amino-1-(5-phospho-D-ribosyl)imidazole-4-carboxamide (EC 4.3.2.10; GLUTAMIDOTRANS-RXN)
   enzyme: imidazole glycerol phosphate synthase, encoded by GENE-AXX17_AT4G31050
6. D-erythro-1-(imidazol-4-yl)-glycerol 3-phosphate => 3-(imidazol-4-yl)-2-oxopropyl phosphate + H2O (EC 4.2.1.19; IMIDPHOSDEHYD-RXN)
   enzyme: imidazoleglycerol-phosphate dehydratase, encoded by GENE-AXX17_AT4G17260, GENE-AXX17_AT3G24180
7. 3-(imidazol-4-yl)-2-oxopropyl phosphate + L-glutamate <=> L-histidinol phosphate + 2-oxoglutarate (EC 2.6.1.9; HISTAMINOTRANS-RXN)
   enzyme: histidinol-phosphate aminotransferase, encoded by GENE-AXX17_AT1G66060, GENE-AXX17_AT5G09970
8. L-histidinol phosphate + H2O => histidinol + phosphate (EC 3.1.3.15; HISTIDPHOS-RXN; location: periplasm (sensu Gram-negative Bacteria), cytosol)
   enzyme: histidinol-phosphatase, encoded by GENE-AXX17_AT4G44500
9. histidinol + NAD+ <=> H+ + histidinal + NADH (EC 1.1.1.23; HISTOLDEHYD-RXN)
   enzyme: histidinol dehydrogenase, encoded by GENE-AXX17_AT5G63470
10. histidinal + NAD+ + H2O => 2 H+ + L-histidine + NADH (EC 1.1.1.23; HISTALDEHYD-RXN)
   enzyme: histidinal dehydrogenase, encoded by GENE-AXX17_AT5G63470

Genes (12): GENE-AXX17_AT1G09770, GENE-AXX17_AT1G52040, GENE-AXX17_AT1G32490, GENE-AXX17_AT1G32500, GENE-AXX17_AT2G32880, GENE-AXX17_AT4G31050, GENE-AXX17_AT4G17260, GENE-AXX17_AT3G24180, GENE-AXX17_AT1G66060, GENE-AXX17_AT5G09970, GENE-AXX17_AT4G44500, GENE-AXX17_AT5G63470

Identifier: HISTSYN-PWY
Pathway class: L-histidine Biosynthesis
Linked pathways: 5-amino-1-(5-phospho-D-ribosyl)imidazole-4-carboxamide -> Inosine-5'-phosphate Biosynthesis; 5-phospho-α-D-ribose 1-diphosphate -> PRPP biosynthesis
Evidence in the reference record: experimental

Summary (from the reference record of this pathway):
The pathway in plants is essentially the same as that operating in microorganisms. However, there are a few noteworthy differences between the plant enzymes and the microbial enzymes: 1) the second and third steps are catalyzed by a single bifunctional enzyme in plants. 2) the fifth step, conversion of phosphoribulosylformimino-AICAR-phosphate (BBM III) to D-erythro-1-(imidazol-4-yl)-glycerol 3-phosphate (IGP) and 5-amino-1-(5-phospho-D-ribosyl)imidazole-4-carboxamide (AICAR), requires two catalytic functions, including the transfer of an amide from L-glutamine, and a cyclization reaction. In prokaryotes, these two catalytic activities are encoded by two genes whose proteins form a complex. In yeast and plants, this conversion is catalyzed by a bifunctional enzyme. 3) like the yeast enzyme but unlike the E. coli enzyme, the plant imidazoleglycerol-phosphate dehydratase is a monofunctional enzyme lacking the histidinol phosphatase activity. In all organisms operating the pathway, the enzyme catalyzing the first step is feedback-inhibited by L-histidine. In plants, the entire pathway is located inside the chloroplast. Plant histidine biosynthesis has been recently reviewed in [PMID 16547652]. The overall level of histidine present in Arabidopsis plants seems to be controlled by the activity of the first enzyme in the pathway because overexpression of either AT1G58080 or AT1G09795 increases the total free histidine content measured in the rosette leaves of Arabidopsis plants. Meanwhile, overexpression of seven downstream genes in the pathway fails to increase the histidine levels [PMID 19486323].
